# Paracoccus ferrooxidans NCCB 100066

Carbohydrate-active enzymes of this genome, by CAZy family (locus or protein name [GenBank protein]).
Taxonomy ID: 327104
Lineage: cellular organisms; Bacteria; Pseudomonadati; Pseudomonadota; Alphaproteobacteria; Rhodobacterales; Paracoccaceae; Paracoccus
Glycoside Hydrolases (GH) in 25 proteins; GlycosylTransferases (GT) in 41 proteins; Polysaccharide Lyases (PL) in 1 proteins; Carbohydrate Esterases (CE) in 4 proteins; Carbohydrate-Binding Modules (CBM) in 4 proteins

GH3 (1): E3U26_20100 (NagZ) [WGR63008.1]
GH19 (1): E3U26_14305 [WGR61935.1]
GH23 (7): E3U26_12755 [WGR61642.1]; E3U26_12410 [WGR61451.1]; E3U26_05495 [WGR61560.1]; E3U26_04980 [WGR60098.1]; E3U26_00970 [WGR59392.1]; E3U26_12730 [WGR61693.1]; E3U26_10380 [WGR61085.1]
GH25 (1): E3U26_11270 [WGR61252.1]
GH77 (1): E3U26_23085 [WGR63542.1]
GH103 (2): E3U26_20520 [WGR63084.1]; E3U26_09835 [WGR60981.1]
GH108 (3): E3U26_22705 [WGR63473.1]; E3U26_12430 [WGR61455.1]; E3U26_04170 [WGR59958.1]
GH186 (2): E3U26_02490 [WGR59656.1]; E3U26_03145 [WGR59772.1]
GHnc (3): E3U26_08990 [WGR60821.1]; E3U26_03495 [WGR59832.1]; E3U26_10590 [WGR61125.1]
GT2 (8): E3U26_13535 [WGR61796.1]; E3U26_04875 [WGR61558.1]; E3U26_04840 [WGR60071.1]; E3U26_07100 [WGR60486.1]; E3U26_11370 [WGR61269.1]; E3U26_03140 (MdoH) [WGR59771.1]; E3U26_04710 [WGR61553.1]; E3U26_05920 [WGR60272.1]
GT2+GT4 (1): E3U26_13510 [WGR61791.1]
GT4 (10): E3U26_04860 [WGR60075.1]; E3U26_13540 [WGR61797.1]; E3U26_11225 [WGR61244.1]; E3U26_02525 [WGR59663.1]; E3U26_07335 [WGR60530.1]; E3U26_08590 [WGR60749.1]; E3U26_02235 [WGR59614.1]; E3U26_07305 [WGR60524.1]; E3U26_20445 [WGR63069.1]; E3U26_05905 [WGR60269.1]
GT5 (1): E3U26_23095 (GlgA) [WGR63544.1]
GT8 (1): E3U26_08405 [WGR60712.1]
GT14 (1): E3U26_05895 [WGR61569.1]
GT19 (1): E3U26_19455 (LpxB) [WGR62892.1]
GT25 (2): E3U26_08680 [WGR60767.1]; E3U26_08665 [WGR60764.1]
GT26 (1): E3U26_04890 [WGR60080.1]
GT28 (1): E3U26_23930 [WGR63698.1]
GT30 (2): E3U26_04590 [WGR60031.1]; E3U26_09505 [WGR60919.1]
GT35 (1): E3U26_23110 [WGR63547.1]
GT51 (4): E3U26_05870 (MtgA) [WGR60263.1]; E3U26_10805 (PbpC) [WGR61164.1]; E3U26_00680 [WGR59340.1]; E3U26_20385 [WGR63058.1]
GT84+GH189+GH94 (1): E3U26_15550 [WGR62157.1]
GT107+GT107 (1): E3U26_03055 [WGR59755.1]
GT119 (2): E3U26_23935 [WGR63699.1]; E3U26_20925 (RodA) [WGR63154.1]
GTnc (2): E3U26_08585 [WGR60748.1]; E3U26_10410 [WGR61091.1]
PLnc (1): E3U26_09205 [WGR60861.1]
CE2 (1): E3U26_21230 [WGR63210.1]
CE4 (1): E3U26_23485 (PuuE) [WGR63618.1]
CE9 (1): E3U26_10010 (NagA) [WGR61016.1]
CE11 (1): E3U26_23880 [WGR63688.1]
CBM48+GH13 (2): E3U26_23105 (GlgB) [WGR63546.1]; E3U26_23090 (GlgX) [WGR63543.1]
CBM50 (1): E3U26_00835 (LysM) [WGR59369.1]
CBM50+CBM50 (1): E3U26_08825 [WGR60791.1]